Organism: Medicago truncatula
Source: PlantRegMap
Method: promoter motif matches that lie in conserved elements or pass the FunTFBS conservation filter

Targets with a functional binding site (FunTFBS) (30):
Medtr2g032660, Medtr7g028468, Medtr7g044880, Medtr0012s0160, Medtr5g061610, Medtr3g452210, Medtr3g451090, Medtr7g072420, Medtr3g088765, Medtr5g080650, Medtr3g071890, Medtr2g090220, Medtr5g071833, Medtr1g111960, Medtr7g033150, Medtr7g114260, Medtr3g110460, Medtr1g102870, Medtr4g036950, Medtr3g087990, Medtr1g075420, Medtr3g435760, Medtr4g122540, Medtr3g464260, Medtr3g027120,
Medtr1g090350, Medtr3g093470, Medtr4g019560, Medtr4g021865, Medtr5g071810

Targets with a motif in a conserved element (97):
Medtr0004s0650, Medtr1g007860, Medtr1g010150, Medtr1g016760, Medtr1g022375, Medtr1g034390, Medtr1g051520, Medtr1g054855, Medtr1g063170, Medtr1g070970, Medtr1g073300, Medtr1g076500, Medtr1g090833, Medtr1g099390, Medtr1g104513, Medtr1g104520, Medtr1g112700, Medtr2g007540, Medtr2g049340, Medtr2g062430, Medtr2g076400, Medtr2g086790, Medtr2g090185, Medtr2g090735, Medtr2g100250,
Medtr2g102080, Medtr3g025300, Medtr3g029630, Medtr3g034410, Medtr3g073550, Medtr3g077120, Medtr3g087350, Medtr3g089045, Medtr3g109420, Medtr3g466600, Medtr3g498845, Medtr4g007470, Medtr4g015600, Medtr4g050762, Medtr4g061650, Medtr4g068710, Medtr4g077475, Medtr4g078170, Medtr4g081100, Medtr4g084150, Medtr4g088245, Medtr4g094805, Medtr4g094872, Medtr4g102810, Medtr4g105600,
Medtr4g113600, Medtr4g119860, Medtr4g123630, Medtr4g125490, Medtr4g132575, Medtr4g134190, Medtr4g485590, Medtr5g006200, Medtr5g015840, Medtr5g024977, Medtr5g026510, Medtr5g040890, Medtr5g083360, Medtr5g091760, Medtr5g096680, Medtr6g007700, Medtr6g013180, Medtr6g013185, Medtr6g013530, Medtr6g016855, Medtr6g033115, Medtr6g034150, Medtr6g060570, Medtr6g070890, Medtr6g082960,
Medtr6g091880, Medtr6g092170, Medtr6g092220, Medtr7g007400, Medtr7g009440, Medtr7g033320, Medtr7g068290, Medtr7g068890, Medtr7g077420, Medtr7g087170, Medtr7g101080, Medtr7g106090, Medtr7g108500, Medtr7g111330, Medtr7g112730, Medtr7g113100, Medtr8g007575, Medtr8g013030, Medtr8g023610, Medtr8g069160, Medtr8g081010, Medtr8g466560

Regulon: Medtr4g101680 targets
